Lipopolysaccharide biosynthesis in Actinomyces oricola
Subsystem of 206043.3 (emmamglass/ProbioticsAndWomensHealth), a genome-scale metabolic model of Actinomyces oricola. It holds 4 reactions and 4 genes.
The model file names no subsystems; reactions are grouped by the subsystem or pathway that their identifiers have in BiGG, VMH, KEGG or MetaCyc, so a group may be only a fragment of its pathway.
Gene identifiers with a prefix, such as puf:UFO1_4228, appear to be sequence matches in KEGG and can belong to other species.

reaction | equation | compartment | EC | gene rule | PMID
rxn20026_c: LAUROYLACYLTRAN-RXN | kdo2-lipid iva + Dodecanoyl-ACP ⇌ Lauroyl-KDO2-lipid IV(A) + ACP | cytosol | 2.3.1.-, 2.3.1.241 | puf:UFO1_4228 | -
rxn21639_c: Atp:(Kdo)-Lipid Iva 3-Deoxy-Alpha-D-Manno-Oct-2-Ulopyranose 4-Phosphotransferase | KDO-lipid IV(A) + ATP ⇌ 4-O-Phospho-alpha-Kdo-(2->6)-lipid IVA + ADP + H+ | cytosol | 2.7.1.166 | hco:LOKO_01073 | -
rxn03159_c: Udp-2,3-Bis(3-Hydroxytetradecanoyl)Glucosamine:2,3-Bis-(3-Hydroxytetradecanoyl)-Alpha-D-Glucosaminyl-1-Phosphate 2,3-Bis(3-Hydroxytetradecanoyl)-Glucosaminyltransferase | UDP-2,3-bis(3-hydroxytetradecanoyl)glucosamine + Lipid X ⇌ Lipid A disaccharide + UDP | cytosol | 2.4.1.182 | bacc:BRDCF_p905 | -
rxn27286_c: Lipid-A 4'-Kinase | Lipid A disaccharide + ATP ⇌ Lipid IV(A) + ADP + H+ | cytosol | 2.7.1.130 | vei:Veis_4893 | -

Genes: vei:Veis_4893, puf:UFO1_4228, hco:LOKO_01073, bacc:BRDCF_p905